A KEGG organism pathway
Organism: Sclerotinia sclerotiorum (Eukaryotes > Fungi > Ascomycetes > Leotiomycetes)
Derived from the reference map by orthology, which does not show that the pathway is active here.

## Reactions
Phosphatidylcholine => Linoleate. Phosphatidylcholine + H2O <=> 1-Acyl-sn-glycero-3-phosphocholine + Linoleate (R07064, EC 3.1.1.4). Catalysed by TAG lipase / steryl ester hydrolase / phospholipase A2 / LPA acyltransferase: SS1G_04723; cytosolic phospholipase A2: SS1G_13344.
Linoleate => (8E,10R,12Z)-10-Hydroperoxy-8,12-octadecadienoate. Linoleate + Oxygen <=> (8E,10R,12Z)-10-Hydroperoxy-8,12-octadecadienoate (R09811, EC 1.13.11.62). Catalysed by linoleate 10R-lipoxygenase: SS1G_10705.

The pathway described above: Linoleic acid metabolism - Sclerotinia sclerotiorum
KEGG pathway ssl00591
Class: Metabolism > Lipid metabolism
